Cell wall organisation > pectin > rhamnogalacturonan I > modification and degradation > alpha-L-arabinofuranosidase activities
Lolium perenne, MapMan bin assignment (PLAZA 5.0)

Identifier: 21.3.2.2.4
Parent bin: Cell wall organisation > pectin > rhamnogalacturonan I > modification and degradation
Child terms with annotated genes: Cell wall organisation > pectin > rhamnogalacturonan I > modification and degradation > alpha-L-arabinofuranosidase activities > bifunctional alpha-L-arabinofuranosidase and beta-D-xylosidase (ASD) (7); Cell wall organisation > pectin > rhamnogalacturonan I > modification and degradation > alpha-L-arabinofuranosidase activities > bifunctional alpha-L-arabinofuranosidase and beta-D-xylosidase (BXL) (12)

Cell wall organisation > pectin > rhamnogalacturonan I > modification and degradation > alpha-L-arabinofuranosidase activities > bifunctional alpha-L-arabinofuranosidase and beta-D-xylosidase (ASD) (7):
- V3.Lp_chr4_0G12934
- V3.Lp_chr4_0G21592
- V3.Lp_chr3_0G14648
- V3.Lp_chr2_0G14686
- V3.Lp_chr4_0G13058
- V3.Lp_chr5_0G8352
- V3.Lp_chr4_0G12988

Cell wall organisation > pectin > rhamnogalacturonan I > modification and degradation > alpha-L-arabinofuranosidase activities > bifunctional alpha-L-arabinofuranosidase and beta-D-xylosidase (BXL) (12):
V3.Lp_chr2_0G18274, V3.Lp_chr4_0G13878, V3.Lp_chr2_0G22520, V3.Lp_chr3_0G15346, V3.Lp_chr2_0G3618, V3.Lp_chr4_0G13648, V3.Lp_chr6_0G16154, V3.Lp_chr6_0G9156, V3.Lp_chr6_0G16216, V3.Lp_chr4_0G10238, V3.Lp_chr4_0G10228, V3.Lp_chr4_0G13854
